Integrated stress response (ISR) signaling pathway - Mycoplasmopsis bovis Hubei-1
KEGG pathway mbh04156
Organism: Mycoplasmopsis bovis Hubei-1 (Prokaryotes > Bacteria > Mycoplasmatota > Mycoplasmopsis)
The steps and any description are KEGG's general ones. This genome's genes are matched to them by orthology.
Class: Cellular Processes > Cell growth and death

Genes:
- dnaK (MMB_0149): molecular chaperone DnaK [K04043]
